Glycosphingolipid biosynthesis - lacto and neolacto series - Danaus plexippus (monarch butterfly)
KEGG pathway dpl00601
Organism: Danaus plexippus (monarch butterfly) (Eukaryotes > Animals > Insects > Lepidoptera)
Genes are placed on KEGG's reference pathway by orthology. The organism may not use every step.
Class: Metabolism > Glycan biosynthesis and metabolism

[Reactions]
- Lc3Cer => Lc4Cer. UDP-D-galactose + Lc3Cer <=> UDP + Lc4Cer (R06006, EC 2.4.1.86). Catalysed by beta-1,3-galactosyltransferase 1: KGM_213364.
- Paragloboside => IV4Gala-nLc4-Cer. UDP-D-galactose + Paragloboside <=> UDP + IV4Gala-nLc4-Cer (R11375, EC 2.4.1.228). Catalysed by lactosylceramide 4-alpha-galactosyltransferase: KGM_210837.
